Organism: Miscanthus sinensis
Source: MapMan bin assignment (PLAZA 5.0)

Genes assigned to this bin (8):
Misin01G419100, Misin01G491900, Misin02G418900, Misin07G496200, Misin08G267300, Misin18G122500, Misin19G120800, MisinT329000

MapMan bin: RNA processing > pre-mRNA splicing > U2-type-intron-specific major spliceosome > U4/U6 small nuclear ribonucleoprotein particle (snRNP) > protein factor (NHP2L1/SNU13)
Identifier: 16.2.1.3.4
Parent bin: RNA processing > pre-mRNA splicing > U2-type-intron-specific major spliceosome > U4/U6 small nuclear ribonucleoprotein particle (snRNP)
